Formaldehyde assimilation via RuMP pathway in Planococcus maritimus

Class: One-carbon metabolism. Proteins placed by automatic annotation (unreviewed entries).

Sub-pathway: D-fructose 6-phosphate from D-ribulose 5-phosphate and formaldehyde
Step 1 of 2: 3-hexulose-6-phosphate synthase (EC 4.1.2.43). Genes: hxlA (H1Q58_12160, A0A7D7MAA8)
  D-ribulose 5-phosphate + formaldehyde = D-arabino-hex-3-ulose 6-phosphate [RHEA:25201]
